MapMan bin: Cell wall organisation > pectin > modification and degradation > pectin acetylesterase
Species: Cenchrus purpureus
Database: MapMan bin assignment (PLAZA 5.0)
Identifier: 21.3.5.4
Parent bin: Cell wall organisation > pectin > modification and degradation

Genes assigned to this bin (27):
- GWHGAORA049685
- GWHGAORA042201
- GWHGAORA030632
- GWHGAORA062978
- GWHGAORA045777
- GWHGAORA004751
- GWHGAORA033331
- GWHGAORA030633
- GWHGAORA032812
- GWHGAORA030631
- GWHGAORA045775
- GWHGAORA028256
- GWHGAORA045776
- GWHGAORA030652
- GWHGAORA045773
- GWHGAORA024934
- GWHGAORA060372
- GWHGAORA042200
- GWHGAORA021553
- GWHGAORA045748
- GWHGAORA049692
- GWHGAORA052889
- GWHGAORA032817
- GWHGAORA006192
- GWHGAORA041623
- GWHGAORA039625
- GWHGAORA045749
